# A6KIA5
Organism: Rattus norvegicus (translated from human by orthology)
Evidence: text mining, prediction, high-throughput screens or automatic expansion of pathway diagrams; not curated as such by hand
Identifier: A6KIA5

Text-mined or predicted regulation:
- Transcription factors without a cited paper, each regulates transcription of A6KIA5: A0A8I5ZMQ8, Tfap2c [ENCODE-proximal, PAZAR, DoRothEA confidence D]; A0A8I6ASJ8, A6JL60, Maff, Myc, Taf1 [ENCODE-proximal]; A6KC47, E2f4, Ets1, Foxp1, Hnf4a, Mitf, Zfp263 [PAZAR, DoRothEA confidence D]; Srebf1 [ReMap, DoRothEA confidence D]